# Starch and sucrose metabolism - Staphylococcus argenteus
KEGG pathway suh00500
Organism: Staphylococcus argenteus (Prokaryotes > Bacteria > Bacilli > Staphylococcus)
Genes are placed on KEGG's reference pathway by orthology. The organism may not use every step.
Class: Metabolism > Carbohydrate metabolism

[Reactions]
  D-Glucose 1-phosphate => UDP-glucose. UTP + D-Glucose 1-phosphate <=> Diphosphate + UDP-glucose (R00289, EC 2.7.7.9). Catalysed by UTP--glucose-1-phosphate uridylyltransferase: SAMSHR1132_23200.
  D-Glucose 1-phosphate <=> D-Glucose 6-phosphate (R08639, EC 5.4.2.2). Catalysed by phosphoglucomutase: SAMSHR1132_23120.
  D-Glucose => D-Glucose 6-phosphate. ATP + D-Glucose <=> ADP + D-Glucose 6-phosphate (R00299, EC 2.7.1.2). Catalysed by glucokinase: SAMSHR1132_13880.
  D-Glucose 6-phosphate <=> D-Fructose 6-phosphate (R00771, EC 5.3.1.9). Catalysed by glucose-6-phosphate isomerase: SAMSHR1132_08140.
  alpha,alpha'-Trehalose 6-phosphate => D-Glucose + D-Glucose 6-phosphate. H2O + alpha,alpha'-Trehalose 6-phosphate <=> D-Glucose + D-Glucose 6-phosphate (R00837, EC 3.2.1.93). Catalysed by trehalose-6-phosphate hydrolase: SAMSHR1132_04190.
  alpha,alpha-Trehalose => alpha,alpha'-Trehalose 6-phosphate. alpha,alpha-Trehalose + Protein N(pi)-phospho-L-histidine <=> alpha,alpha'-Trehalose 6-phosphate + Protein histidine (R02780, EC 2.7.1.201). Catalysed by sugar PTS system EIIA component: SAMSHR1132_12640; trehalose PTS system EIIBC or EIIBCA component: SAMSHR1132_04180.
  6-Phospho-beta-D-glucosyl-(1,4)-D-glucose => D-Glucose 6-phosphate + D-Glucose. 6-Phospho-beta-D-glucosyl-(1,4)-D-glucose + H2O <=> D-Glucose + D-Glucose 6-phosphate (R00839, EC 3.2.1.86). Catalysed by 6-phospho-beta-glucosidase: SAMSHR1132_02330.
  Maltose => D-Glucose. Maltose + H2O <=> 2 D-Glucose (R00028, EC 3.2.1.20). Catalysed by alpha-glucosidase: SAMSHR1132_13460.
  Maltose => Maltose 6'-phosphate. Protein N(pi)-phospho-L-histidine + Maltose <=> Protein histidine + Maltose 6'-phosphate (R04111, EC 2.7.1.208). Catalysed by alpha-glucoside PTS system EIICB component: SAMSHR1132_21480; sugar PTS system EIIA component: SAMSHR1132_12640; maltose/glucose PTS system EIICB component: SAMSHR1132_02100.
  Sucrose => D-Glucose + D-Fructose. Sucrose + H2O <=> D-Fructose + D-Glucose (R00801, EC 3.2.1.20, 3.2.1.26). Catalysed by alpha-glucosidase: SAMSHR1132_13460; beta-fructofuranosidase: SAMSHR1132_18630.
  D-Fructose => D-Fructose 6-phosphate. ATP + D-Fructose <=> ADP + D-Fructose 6-phosphate (R00760, EC 2.7.1.4). Catalysed by fructokinase: SAMSHR1132_18620.
  Sucrose => Sucrose 6-phosphate. Sucrose + Protein N(pi)-phospho-L-histidine <=> Sucrose 6-phosphate + Protein histidine (R00811, EC 2.7.1.211). Catalysed by sucrose PTS system EIIBCA or EIIBC component: SAMSHR1132_01670, SAMSHR1132_22060.
  Sucrose 6-phosphate => D-Fructose + D-Glucose 6-phosphate. Sucrose 6-phosphate + H2O <=> D-Fructose + D-Glucose 6-phosphate (R03921, EC 3.2.1.26). Catalysed by beta-fructofuranosidase: SAMSHR1132_18630.
